Pyridoxal phosphate biosynthesis in Pseudoroseomonas cervicalis PL22-11A

Genome GCF_027920465.1 (Alphaproteobacteria); 6 of 8 orthologous groups present.

- PdxB, 4-phosphoerythronate dehydrogenase (COG1052; EC 1.1.1.290): PFY06_RS01750 (WP_271136739.1, 337 aa), PFY06_RS11230 (WP_271135334.1, 321 aa), PFY06_RS11365 (WP_271135361.1, 327 aa), PFY06_RS11370 (WP_271135362.1, 323 aa), PFY06_RS13020 (WP_271135655.1, 328 aa), PFY06_RS18735 (WP_271138137.1, 323 aa)
- dxs, Deoxyxylulose-5-phosphate synthase (COG1154; EC 2.2.1.7): PFY06_RS01935 (WP_271136770.1, 658 aa)
- pdxA, 4-hydroxy-L-threonine phosphate dehydrogenase PdxA (COG1995; EC 1.1.1.262): PFY06_RS18780 (WP_007005231.1, 335 aa), PFY06_RS20480 (WP_271138721.1, 327 aa)
- pdxJ, Pyridoxine 5'-phosphate synthase PdxJ (COG0854; EC 2.6.99.2): PFY06_RS20475 (WP_271138720.1, 254 aa)
- pdxK, Pyridoxal/pyridoxine/pyridoxamine kinase (COG2240; EC 2.7.1.35): PFY06_RS07175 (WP_271137686.1, 286 aa)
- pdxH, Pyridoxine/pyridoxamine 5'-phosphate oxidase (COG0259; EC 1.4.3.5): PFY06_RS01975 (WP_271136778.1, 201 aa)
Not found in this genome: SNZ1 (COG0214), SNZ2 (COG0311)
